Limonene and pinene degradation in Burkholderia sp. (strain CCGE1003)
Subsystem of Path2Models BMID000000141562, a genome-scale metabolic model of Burkholderia sp. (strain CCGE1003). It holds 5 reactions and 15 genes.
The model assigns no subsystems; reactions are grouped by the KEGG pathway of their KEGG reaction, so a group may be only a fragment of its pathway. Arrows are two-way because the pipeline did not curate directions.

reaction | equation | compartment | EC | gene rule | PMID
alpha-Pinene dehydrogenase | H2O + Myrtenol + an oxidized electron acceptor <=> AH2 + dioxygen + alpha-pinene | intracellular | 1.14.-.- | BC1003_1566 or BC1003_3437 or BC1003_3801 | -
alpha-Pinene monooxygenase | H2O + pinocarveol <=> 2 H(+) + dioxygen + alpha-pinene + 2 e(-) | intracellular | 1.14.-.- | BC1003_1566 or BC1003_3437 or BC1003_3801 | -
Aldehyde:NAD+ oxidoreductase | H2O + perillyl aldehyde + NAD(+) <=> 2 H(+) + NADH(2-) + perillate | intracellular | 1.2.1.3 | BC1003_0049 or BC1003_0925 or BC1003_1806 or BC1003_2073 or BC1003_3511 or BC1003_4170 or BC1003_4336 or BC1003_4459 or BC1003_5011 | -
trans-2-Methyl-5-isopropylhexa-2,5-dienoyl-CoA hydro-lyase | 3-Hydroxy-2,6-dimethyl-5-methylene-heptanoyl-CoA <=> trans-2-Methyl-5-isopropylhexa-2,5-dienoyl-CoA + H2O | intracellular | 4.2.1.17 | BC1003_0223 or BC1003_3071 or BC1003_6059 | -
cis-2-Methyl-5-isopropylhexa-2,5-dienoyl-CoA hydro-lyase | 3-Hydroxy-2,6-dimethyl-5-methylene-heptanoyl-CoA <=> cis-2-Methyl-5-isopropylhexa-2,5-dienoyl-CoA + H2O | intracellular | 4.2.1.17 | BC1003_0223 or BC1003_3071 or BC1003_6059 | -

Genes: BC1003_1566, BC1003_3437, BC1003_3801, BC1003_0049, BC1003_0925, BC1003_1806, BC1003_2073, BC1003_3511, BC1003_4170, BC1003_4336, BC1003_4459, BC1003_5011, BC1003_0223, BC1003_3071, BC1003_6059